One subsystem of EMBL GEMs Corynebacterium humireducens NBRC 106098 DSM 45392, a genome-scale metabolic model of Corynebacterium humireducens NBRC 106098 DSM 45392: 3 reactions and 2 genes.
The model file names no subsystems; reactions are grouped by the subsystem or pathway that their identifiers have in BiGG, VMH, KEGG or MetaCyc, so a group may be only a fragment of its pathway.

reaction | equation | compartment | EC | gene rule | PMID
Adenylate kinase (Inorganic triphosphate) | AMP + Inorganic triphosphate <=> ADP + Diphosphate | cytosol | 2.7.4.3 | WP_040084886.1 | -
CTP synthase  NH3 | ATP + Ammonium + UTP => ADP + CTP + 2 H+ + Phosphate | cytosol | 6.3.4.2 | - | -
5-Methylcytosine aminohydrolase | H+ + H2O + 5-Methylcytosine <=> Ammonium + Thymine | cytosol | 3.5.4.1 | WP_052437959.1 | -

Genes: WP_040084886.1, WP_052437959.1

Subsystem: Nucleotide Metabolism